Organism: Physcomitrium patens
Source: MapMan bin assignment (MapMan store resource 542)

Genes assigned to this bin (1):
- pp3c22_17700v3.1

MapMan bin: RNA processing > RNA modification > mRNA methylation > adenosine N6-methylation > adenosine N6-methyltransferase complex > regulatory component VIR
Identifier: 16.2.5.1.1.4
Parent bin: RNA processing > RNA modification > mRNA methylation > adenosine N6-methylation > adenosine N6-methyltransferase complex
